Ani_draft_comp (panAsp-GEM): Reactions with no subsystem (part 12 of 18)
Organism: Aspergillus niger
1491 reactions and 1006 genes.

899. Acetylglutamate kinase (r278), EC 2.7.2.8
   ATP + N-Acetyl-L-glutamate => ADP + N-Acetyl-L-glutamate 5-phosphate  (mitochondrion)
   Genes: 1103873;1103872;1183437;1119503;1119504;1074936;1119505;1163726;1157533;1103871;1085422;1150972;211485;1012621;1085739;1075515;1085271;1133780;1173035;1076855;1143482;1143481

900. N-Acetyl-gamma-glutamyl-phosphate reductase (EC 1.2.1.38) and acetylglutamate kinase (EC 2.7.2.8) (r279)
   NADPH + N-Acetyl-L-glutamate 5-phosphate <=> NADP+ + N-Acetyl-L-glutamate 5-semialdehyde + Orthophosphate  (mitochondrion)
   Genes: 1103873;1103872;1183437;1119503;1119504;1074936;1119505;1163726;1157533;1103871;1085422;1150972;211485;1012621;1085739;1075515;1085271;1133780;1173035;1076855;1143482;1143481

901. Ornithine carbamoyltransferase (argB) (r282m), EC 2.1.3.3
   Carbamoyl phosphate + L-Ornithine => L-Citrulline + Orthophosphate  (mitochondrion)
   Genes: 1181493;1170402;1149328;1202592;1156309;1161891;1131232;1115961;1115962;1115960;1080906;1081327;1080740;1077886;1076335;1071996;1100357;1100356;1100355

902. Argininosuccinate synthase (r268m), EC 6.3.4.5
   L-Aspartate + ATP + L-Citrulline => AMP + Argininosuccinate (mitchondrial) + Pyrophosphate  (mitochondrion)
   Genes: 1084518;1070124;1150667;1157308;1103193;1183082;1207944;43683;1103194;1172542;1073119;1163388;1133294;1118810;1118811;1084432;1084900;1075387;1103195;1084895;1076305;1118812;1103196;1074722;1183083;189390;1163389;1103197;1084993;1010707;1172543;1118813;1133295;1118809 or 1143806;1143805;1173480;1120130;1120128;1120129;1151254;1183795;1164068;40489;1157750;1104499;1104498;1104497;1134219;1086849;1086812;1086757;1066021;1079462;1078911;1014548

903. Argininosuccinate lyase (r269m), EC 4.3.2.1
   Argininosuccinate (mitchondrial) <=> L-Arginine (mitchondrial) + Fumarate  (mitochondrion)
   Genes: 1182374;1150025;1171556;1101871;1101870;1101869;1117482;1117481;1117480;51912;1142654;1082363;1007480;1132330;1084113;1156853;1082890;1162699;1069024;1074600;1071561;1007481;1142653

904. Arginase (r275m), EC 3.5.3.1
   L-Arginine (mitchondrial) + H2O => L-Ornithine + Urea  (mitochondrion)
   Genes: 1131053;41557;1170214;1202133

905. Succinate dehydrogenase (ubiquinone) (r39), EC 1.3.5.1
   Ubiquinone + Succinate <=> Fumarate + Ubiquinol  (mitochondrion)
   Genes: 1088750;1152292;1175290;1215111;1067249;1088027;1107384;1107386;1107385;1066850;1123020;1123021;1123022;1152547;1175691;1158788;1185571;1023793;1068847;1089208;1089137;1136340;1165759;55637;1065628;1023801;1067545;1089693;130857;1023796;1088193;1065013;1135955;1145361;1023791;1165758;1067341;1145359;1066695;52442;1175690;1136339;1088802;1089243;1088178;1158786;1107383;1107382;1107381;1123017;1123018;1185570;1123019;1064830;1152545;1158787;1152546;1216044;1145360;1145362 and 1102715;51710;1182859;1143064;1143065;1163164;1172143;1118323;1132894;1060790;1082443;1009808;1009807 and 1164531;1134857;1174148;1144183;1016848;1184285;40064 and 1213142;1135283;1213143;1087510;129592;1070606;1121286;1105649;1174588;1164895 and 1092350;1109235;1176833;1092237;1186453;1166596;1060354;1159412;1153394;1028353;1068432;205005;1124866;1124864;1109234;1124865;1092470;1109233;1065058;1146097;1146096;1137457 and 1080645;1170475;1131301;1081551;1202809;1149382;1073251;1075709;1156354;1003378;1181556;1161951;1116098;1116097;1116096;1100491;1100493;1100492;1081525;1068905;1003382;201642 and 1088750;1152292;1175290;1215111;1067249;1088027;1107384;1107386;1107385;1066850;1123020;1123021;1123022;1152547;1175691;1158788;1185571;1023793;1068847;1089208;1089137;1136340;1165759;55637;1065628;1023801;1067545;1089693;130857;1023796;1088193;1065013;1135955;1145361;1023791;1165758;1067341;1145359;1066695;52442;1175690;1136339;1088802;1089243;1088178;1158786;1107383;1107382;1107381;1123017;1123018;1185570;1123019;1064830;1152545;1158787;1152546;1216044;1145360;1145362

906. Fumarate hydratase (r42), EC 4.2.1.2
   Fumarate + H2O <=> (S)-Malate  (mitochondrion)
   Genes: 1103901;1103903;1103902;1157546;1150985;1119534;1119535;1119533;1173057;1133804;1163747;1183458;1012717;56673;1085462;1085200;1085503;1078469;1078941;1079107

907. Malate dehydrogenase (r44), EC 1.1.1.37
   (S)-Malate + NAD+ <=> NADH + Oxaloacetate  (mitochondrion)
   Genes: 1184226;1174078;1013635;53339;1174077;1016485;1144118;1144119;1164471;1134788;1105116;1105115;1105114;1151609;1120752;1120754;1120753;1184225;1157997;1183612;1143651;1119834;1157648;1119832;1119833;1163896;1104206;1104205;1104207;1151146;1013633;1013629;1173281;1134027;1143649;183145;1086923;1087120;1087083;1068108;1059223;1063613;1087452;1087854;1087789;1074963;1070603;1076222;1013637;1016492;1143650;1016491;1144122;1144121;200329;1134790;1144120;1016487

908. 2-Methylcitrate synthase (r71), EC 2.3.3.5
   H2O + Oxaloacetate + Propanoyl-CoA => 2-methyl citrate + CoA  (mitochondrion)
   Genes: 1149105;202801;1156124;1170081;1141646;1130926;1141647;1099806;1099807;1099808;1181223;1161638;1115412;1115411;1115413;48684;1151237;1104457;1104459;1104458;1120088;1173448;1120090;1120089;1014442;1164042;1143782;1134192;1157733;1183768;1086197;1087104;1074453;1076788;1080081;1079817;1080443;1074715;1067263;1064763;1086865;1074467;1001719;1001712

909. 2-methylcitrate hydrolyase (r72), EC 4.2.1.79
   2-methyl citrate <=> 2-methyl aconitate + H2O  (mitochondrion)
   Genes: 1183756;1120060;1120059;1120061;1104432;1104433;1104431;1143776;1157721;1210261;53423;1164034;1087025;1072815;1134181;1210263;1173434;1086758;1086352;1151224;1072891;1075575;1014401;1143777

910. 2-methylisocitrate dehydratase (r73), EC 4.2.1.99
   2-methyl aconitate + H2O <=> 2-methyl isocitrate  (mitochondrion)
   Genes: 1161267;1098148;1155794;1097948;1069924;1169514;1114704;1114705;1130356;1130355;1180749;1141263;1189530;1078689;1043932;47225;1130354;1098272;1077404;1114703;1132596;1182610;1083391;1102188;1102189;1156969;1067754;1067055;1083523;1083756;1150158;1206363;1171833;1117798;1117799;1117797;1162921;205676;1078349;1102190;1148753

911. 2-methylisocitrate lyase (r74), EC 4.1.3.30
   2-methyl isocitrate <=> Pyruvate + Succinate  (mitochondrion)
   Genes: 1173039;1183441;42171;1133784;1103875;1103876;1103874;1119507;1119508;1119506;1012644;1163730;1143483;1085765;1085244;1085475;1157534;1076278;1073865;1077594;1150973

912. Pyruvate carboxylase (r20), EC 6.4.1.1
   ATP + CO2 + H2O + Pyruvate => ADP + Oxaloacetate + Orthophosphate  (mitochondrion)
   Genes: 1183824;1173516;1134252;1151272;1086649;1086886;1104530;1104531;1210474;1157765;1069449;1073170;1120162;1120163;1164095;1120161;1076991;129399;1104529;1086620

913. Pyruvate dehydrogenase (lipoamide) (r56a), EC 1.2.4.1
   Lipoamide + Pyruvate => S-Acetyldihydrolipoamide + CO2  (mitochondrion)
   Genes: 1156618;1131823;1083518;1083806;1005339;1005333;1005336;1181962;1162323;1083047;1171024;1116856;1116858;1116857;55510;1067850;1065933;1067221;1101249;1101248;1101250;1149725;1142285 and 1139270;1224277;1167970;1164914;1174613;1135303;209315;1184691;1121307;1121308;1121309;1105670;1105671;1105672;1158221;1019169;1160343;1096005;1066534;1112134;1127781;1154603;1224283;1062623;1127779;1127780;1224280;1096731;1096491;1067617;1112133;1112132;1151859;1087253;1087350;1087554;1019175;125186;1154604;1224285;1076139;1074175;1069016;1019172;1144570;1178691;1187894 and 1139270;1224277;1167970;1164914;1174613;1135303;209315;1184691;1121307;1121308;1121309;1105670;1105671;1105672;1158221;1019169;1160343;1096005;1066534;1112134;1127781;1154603;1224283;1062623;1127779;1127780;1224280;1096731;1096491;1067617;1112133;1112132;1151859;1087253;1087350;1087554;1019175;125186;1154604;1224285;1076139;1074175;1069016;1019172;1144570;1178691;1187894

914. Dihydrolipoamide S-acetyltransferase and lipoamide dehydrogenase (r56b), EC 2.3.1.12
   S-Acetyldihydrolipoamide + CoA + NAD+ <=> Acetyl coenzyme A + Lipoamide + NADH  (mitochondrion)
   Genes: 1151610;1134791;1016503;53338;1105118;1105119;1105117;1184227;1164472;1144124;1174079;1157998;1120756;1120757;1120755;1016504;1071627;1072252;1075345;1087847;1087707;1087314;1016508;1016505 and 1151768;1164746;1105461;1105462;1105460;53232;1121098;1121099;1121100;1158134;1184515;1018079;1144385;1174414;1087231;1087796;1087738;1079018;1075734;1068986;1135110 and 1175627;1136283;1185517;1023499;1145307;1165709;197817

915. Malate synthase (r47), EC 2.3.3.9
   Acetyl coenzyme A + Glyoxylate + H2O => CoA + (S)-Malate  (mitochondrion)
   Genes: 1173443;1183763;1104445;1104444;1104443;1086970;1164038;1086658;1086702;1134188;1120074;1120075;1120076;1014429;48680;1157728;1066007;1063366;1067103;1014430;1143780;1151232

916. Malate dehydrogenase (NADP-specific) (malic enzyme) (r48m), EC 1.1.1.40
   (S)-Malate + NADP+ => CO2 + NADPH + Pyruvate  (mitochondrion)
   Genes: 1070190;1084737;1150743;1208280;1208277;1133380;1085103;1069440;212768;1172632;1084613;1074764;1119001;1119003;1119002;1183164;1163462;1157372;1103387;1103388;1103389;1208274;1084723;1119000;1084373;1073576;1084292;1157371;212771;1133379;1118999;1118998;1183163;1150742;1172631;1208272;1163461;1103385;1103384;1072362;1103386;1079165;1011209;1011218;1011212;1143279

917. Acetolactate synthase (r328), EC 2.2.1.6
   2 Pyruvate => 2-Acetolactate + CO2  (mitochondrion)
   Genes: 1146673;1146672;1187107;1138270;1167227;1031772;1177661;54616;1126246;1126247;1126245;1126248;1110606;1110605;1110604;1110603;1094833;1094500;1159872;1153983;1077898;1071633;1093908;1093910;1077227;1076977 or 1091718;210558;1073779;1153264;1124566;1124567;1124565;1186287;1027513;1078729;1137264;1092094;1108923;1108925;1166441;1108924;1092198;1159309;1078139;1176633;1206216;1162877;1132544;35805;1182563;1171777 or 1176314;1186046;1077612;1153046;1124096;1124097;1091509;1124098;1166216;1092110;1091238;1159146;1136950;1217825;1108459;1108458;1070757;139646;1071192;1108460;1153048;1076473;1136952;1176316;1186047;1091802;1166217;1124101;1108462;1217827;1159147;1091059;1091711;1078579;1108463;1108461;1124100;1124099;184237;1069747;1153047;1072047;1091434;1176315;1074461;1069484;1092177;1136951;1091367;124892

918. Ketol-acid reductoisomerase (r329), EC 1.1.1.86
   2-Acetolactate + NADPH <=> (R)-2,3-Dihydroxy-3-methylbutanoate + NADP+  (mitochondrion)
   Genes: 1115119;1115120;1115121;1161464;1099514;1099513;1169870;1099512;1141490;1141489;1000811;1130722;212581;1181037;1079781;1080109;1079934;1148998;1201136;1156030;1071106;1071721;1077339

919. Dihydroxy acid dehydratase (r330), EC 4.2.1.9
   (R)-2,3-Dihydroxy-3-methylbutanoate => H2O + 2-Oxoisovalerate  (mitochondrion)
   Genes: 1166968;1202563;1131224;1161883;1070712;1168462;1074409;1160709;1139973;42733;1155127;1128772;1128773;1113126;1113125;1097538;1097046;1226177;1077256;1080952;1080957;1202561;1081469;1077316;1069184;1202559;1115942;1115941;1115943;1100338;1100336;1100337;1156302;1170393;1149320;1181485;1159699;1220571;1110094;1125730;1063185;1153757;1092590;1186837;1177325;1128969;54174;1113322;1113323;1113321;1075614;1160775;1074995;1188538;1128967;1179552;1140107;1097058;1097070;1155202;1097124;1226610;1168575;1071964;1128968;1072826;1128771;1226179;1113124;1097380;1061558;1067205;213502;1179411;1093412;1125729;1125728;1093196;1110092;1110093;1188413;211094;1110091;1110090;1220568;1159697;1153762;1153756;54712;1186836;1125725;1125726;1110089;1125727;1177324;1159698;1072112;1073331;1075861;1093045;1093452;1093707;1146436;1137934 or 1164291;1184035;1074587;1120466;1120465;1120467;1134525;1068992;1151435;1211180;1157888;1086266;1086421;1104835;1104834;1104833;53523;1173800;1086712;1076947;1143993;1143992 or 1139613;1151874;1075916;1087866;1087599;1077756;1174649;1087420;1135336;1073778;179001;1154874;1096615;1179037;1096428;1074412;181283;1075286

920. Alpha-isopropylmalate synthase (2-isopropylmalate synthase) (r337), EC 2.3.3.13
   Acetyl coenzyme A + H2O + 2-Oxoisovalerate => CoA + 2-Isopropylmalic acid  (mitochondrion)
   Genes: 1114796;1200466;1066849;1099195;1155908;1200467;1080482;1148799;1114797;1114798;1080182;1068019;1130448;1200465;1161307;1169577;1180868;1099194;1078526;1099196;1079854 or 1206992;1206994;1163109;1082507;1132834;1172081;1182802;1076247;1118204;1102595;1118205;1102596;1083647;1073124;1083892;1102594;1206988;1118203;1069600;130294;1163110;1132835;1182803;1172082;205459;1102599;1102600;1102598;1009502;1143024;1118207;1118208;1118209;1072248;1083010;1083072;1071646;1076782;1082612;1143022;1143023;1150337

921. 3-isopropylmalate dehydratase (r2696), EC 4.2.1.33
   2-Isopropylmalic acid <=> (2R,3S)-3-isopropylmalate  (mitochondrion)
   Genes: 1064234;1214253;1063065;1066645;1158406;1088602;206638;1184961;1165177;1121854;1121855;1121856;1152102;1174961;1106220;1106218;1106219;1089586;1088167;1135636

922. Beta-IPM (isopropylmalate) dehydrogenase (leu2A and leu2B) (r338), EC 1.1.1.85
   NAD+ + (2R,3S)-3-isopropylmalate <=> NADH + 3-Carboxy-4-methyl-2-oxopentanoate  (mitochondrion)
   Genes: 1163179;1182874;1118354;1118355;1118356;1009866;1172161;1132912;205395;1157153;1102742;1102744;1102743;1143077;1150386;1083944;1078164;1083469;1075618;1082906;1078841;1082575;1102745;1102746;1102747;1082779;1009870;55234;1118357;1118359;1118358;1182875;1132913;1163180;1143078;1172162;1083885;1072026;1071197;1072274 or 1178300;205291;1154332;1063550;1060470;1223296;1067949;1095101;1095040;1094998;1138885

923. Decarboxylation of 3-Carboxy-4-methyl-2-oxopentanoate (NE8m)
   3-Carboxy-4-methyl-2-oxopentanoate => CO2 + 4-Methyl-2-oxopentanoate  (mitochondrion)

924. Branched-chain alpha-keto acid dehydrogenase (r2193), EC 1.2.1.25
   CoA + NAD+ + 4-Methyl-2-oxopentanoate => CO2 + NADH + 3-methylbutanoyl-CoA; isovaleryl-CoA  (mitochondrion)
   Genes: 1116762;1116763;1116764;1204084;1082260;1131742;1181920;1170944;1162281;192202;1082279;1082115;1204090;1204086;1156583;1149671;1075430;1059090;1073476;1101154;1101155;1101156;1142259 and 1180958;43391;1155978;1000445;1114973;1114974;1114975;1099370;1099372;1099371;1161389;1130625;1080544;1169765;1000446;1148941;1064598;1080541;1069919;1000444;1080057;1141431;1064693

925. Isovaleryl-CoA dehydrogenase (r2194), EC 1.3.8.4
   FAD + 3-methylbutanoyl-CoA; isovaleryl-CoA => FADH2 + 3-Methylcrotonyl-CoA; 3-methylbut-2-enoyl-CoA  (mitochondrion)
   Genes: 1017223;1184356;209685;1120929;1120930;1120931;1158063;1151682;1105291;1105293;1105292;1174228;1017220;1164595;1134932;1087177;1087602;1062356;1077960;1087182;1061139;1144257

926. 3-methylcrotonyl-CoA carboxylase (r2303), EC 6.4.1.4
   ATP + CO2 + H2O + 3-Methylcrotonyl-CoA; 3-methylbut-2-enoyl-CoA => ADP + Orthophosphate + trans-3-methylglutaconyl-CoA  (mitochondrion)
   Genes: 1073549;1184355;181451;1087198;1151681;1134931;1164594;1070683;1174227;1144256;1087330;1105288;1105290;1105289;1120926;1120927;1120928;1068966;1158062;1087622;1144255;1017218 and 1134934;1164597;1212210;1151683;1073152;1212220;1174230;1158064;1087838;1073795;1070050;1105294;1105295;1105296;1087570;39990;1087675;1120933;1184358;1120932;1120934;1017231;1144258

927. Methylglutaconyl-CoA hydratase (r2301), EC 4.2.1.18
   H2O + trans-3-methylglutaconyl-CoA => (S)-3-Hydroxy-3-methylglutaryl-CoA  (mitochondrion)
   Genes: 1089593;1088608;1135929;1122342;1122341;1175264;1106705;1106703;1185226;1021975;1165430;197480;1122340;1089999;1106704;1158565;1152277;1066998;1063993;1068587

928. Hydroxymethylglutaryl-CoA lyase (r2302), EC 4.1.3.4
   (S)-3-Hydroxy-3-methylglutaryl-CoA => Acetyl coenzyme A + Acetoacetate  (mitochondrion)
   Genes: 1152167;1122038;1122037;1214589;1062350;1088658;1106399;1090143;1106400;206738;1106402;1122040;1185063;1175079;1089302;1067541;1214596;1165273;1135749;1021058;1165272;1135748;1122039;1175076;1185061;1214585;1165270;1106401;1135745;1089342;1079194;1144878;1144876;1064875

929. Acetyl-CoA hydrolase (r121), EC 3.1.2.1
   Acetyl coenzyme A + H2O => Acetate + CoA  (mitochondrion)

930. acyl-CoA: carboxylate CoA-transferase (r2143)
   Acetate + Succinyl coenzyme A => Acetyl coenzyme A + Succinate  (mitochondrion)
   Genes: 1137453;1109223;1109225;1109224;1064568;1166592;1146094;1176829;214587;1153391;1063323;1186449;1124855;1124856;1124854;1068344;1092307;1092275;1092257;1159409;1028322;1146093;1028321

931. 3-ketoacyl-CoA thiolase (r970), EC 2.3.1.16
   3-Oxoadipyl-CoA + CoA <=> Acetyl coenzyme A + Succinyl coenzyme A  (mitochondrion)
   Genes: 1169096;1140715;1161008;1129640;1129639;1129641;38275;1155458;1113991;1113992;1113990;1189098;1098182;1180187;1097813;1227969;1069601;1074789;1097814;1227967;1078569;1180188;38274;1148360;1041772;1189099 or 1214277;1165183;46947;1214279;1121872;1121871;1174968;1088741;1089930;1184968;1158411;1152107;1154175;55007;1146917;1160042;1187391;1177991;1126800;1126801;1126802;1167495;1138590;1033198;1111156;1111155;1111157;1094610;1093836;1061085;1066039;1078970;1079405;1094108;1059498;1090126;1078948;1121873;1106237;1106236;1106235;1146918;1033205;1174967;206645;1089130;1184967;1121870;1121869;1144793;1144792;1106234;1106233;1020549;1066314;1088784;1066530;1135642 or 1082253;1081930;1081966;1156491;1131557;1100896;1100897;1100898;1162149;1116500;1116501;1116502;1004478;1181771;50823;1149556;1170746;1069524;1077986;1064933;1142131

932. Amino-acid N-acetyltransferase (r277), EC 2.3.1.1
   Acetyl coenzyme A + L-Glutamate => CoA + N-Acetyl-L-glutamate  (mitochondrion)
   Genes: 1103873;1103872;1183437;1119503;1119504;1074936;1119505;1163726;1157533;1103871;1085422;1150972;211485;1012621;1085739;1075515;1085271;1133780;1173035;1076855;1143482;1143481

933. Carnitine O-acetyltransferase (r1905), EC 2.3.1.7
   Acetyl coenzyme A + Carnitine <=> CoA + Acetyl-carnitine  (mitochondrion)
   Genes: 1188358;1097562;1128675;1128677;120926;1128676;1168406;1069270;1155077;1160667;1113027;1139906;1113028;1113029;1071132;1037990;1097324;1147681;1096994;1071709;1037991;1037992;187950;1155100;1155078;1160669;1160668;1139907;1168407;1179345

934. Succinate CoA ligase (GDP forming) alpha/beta (r38a), EC 6.2.1.4
   GDP + Orthophosphate + Succinyl coenzyme A <=> CoA + GTP + Succinate  (mitochondrion)
   Genes: 1081145;1081532;1130973;1115518;1115517;1161683;1141712;1156158;1002044;1060510;1060513;1149142;1170132;1181273;53725;1099913;1099912;1201866;1002047 and 1123818;1159054;1090710;1090746;1108179;1108180;1152903;1166103;1136787;57284;1176148;1145655;1123817;1108178;1025513;1185927;1090860;1061093;1068364;1068862;1145656;1025517;1145654;1123819

935. 3-oxoadipate CoA-transferase (r969), EC 2.8.3.6
   3-Oxoadipate + Succinyl coenzyme A <=> 3-Oxoadipyl-CoA + Succinate  (mitochondrion)
   Genes: 1204329;1116878;1068783;206395;1084179;1101270;1204332;1116879;1068588;1101271;1084066;1084121;1204326;1149733;1156626;1116877;1101269;1066087;1181970;1171032;172302;1101272;1101273;1101274;1181971;1116882;1116880;1116881;1083460;1171033;1082966;1149734;1156627;1059948;1005372;1063374;1084045;1063334;1005373;1142295;1142294;1131831 or 1229156;1098694;1229166;1141147;1169430;1071183;1180631;1229158;1189442;1155719;1161209;1073008;1229164;1098013;1229161;1069671;1099076;119138;1114568;1130219;1114567;1130218;1130217;1114566;1189443;1180632;1069107;1098338;1099011;1098686;1161210;1155720;1114569;1114570;1114571;1043573;55680;1074732;1130220;1130221;1130222;1169431;1070429;1141148;1204952;1101529;1117142;1101527;1117141;1204950;1084125;1149893;1117140;172523;1162479;1101528;1083865;1171292;1182140;1204948;1132074;1156731;1074071;1083829;1073022;1076557;1148664;1006170;1148665

936. 5-aminolevulinic acid synthase (r2013)
   Glycine + Succinyl coenzyme A => CO2 + CoA + 5-aminolevulinic acid  (mitochondrion)
   Genes: 1077761;1123795;1176137;1123794;1123796;1159047;1090939;1185917;1136777;1108157;1108156;214035;1108155;1166094;1090677;1090537;1152894;1025433;1074083;1070888

937. acyl-CoA: carboxylate CoA-transferase (r2142)
   Propanoate + Succinyl coenzyme A => Propanoyl-CoA + Succinate  (mitochondrion)
   Genes: 1137453;1109223;1109225;1109224;1064568;1166592;1146094;1176829;214587;1153391;1063323;1186449;1124855;1124856;1124854;1068344;1092307;1092275;1092257;1159409;1028322;1146093;1028321

938. acyl-CoA: carboxylate CoA-transferase (r2144)
   Acetate + Propanoyl-CoA => Acetyl coenzyme A + Propanoate  (mitochondrion)
   Genes: 1137453;1109223;1109225;1109224;1064568;1166592;1146094;1176829;214587;1153391;1063323;1186449;1124855;1124856;1124854;1068344;1092307;1092275;1092257;1159409;1028322;1146093;1028321

939. Propanoate:CoA ligase (AMP-forming) (r70), EC 6.2.1.17
   ATP + CoA + Propanoate => AMP + Pyrophosphate + Propanoyl-CoA  (mitochondrion)

940. Carnitine O-acetyltransferase (r2603), EC 2.3.1.7
   Carnitine + Propanoyl-CoA <=> CoA + Propanoyl-carnitine  (mitochondrion)

941. Short-chain acyl-CoA synthetase (r2304)
   ATP + CoA + Acetoacetate => Acetoacetyl coenzyme A + ADP + Orthophosphate  (mitochondrion)

942. Acetyl-CoA C-acetyltransferase, acetoacetyl-CoA thiolase (r793), EC 2.3.1.9
   Acetoacetyl coenzyme A + CoA => 2 Acetyl coenzyme A  (mitochondrion)
   Genes: 44808;1181862;1170859;1149624;1116667;1116666;1116668;1004906;1156548;1101062;1101064;1101063;1162233;1142213;1131663;1082201;1082164;1081978;1078590;1073435;1072841;1142214

943. Branched-chain alpha-keto acid dehydrogenase (r2191), EC 1.2.4.4
   CoA + NAD+ + 2-Oxoisovalerate => CO2 + NADH + Isobutyryl-CoA  (mitochondrion)
   Genes: 1116762;1116763;1116764;1204084;1082260;1131742;1181920;1170944;1162281;192202;1082279;1082115;1204090;1204086;1156583;1149671;1075430;1059090;1073476;1101154;1101155;1101156;1142259 and 1180958;43391;1155978;1000445;1114973;1114974;1114975;1099370;1099372;1099371;1161389;1130625;1080544;1169765;1000446;1148941;1064598;1080541;1069919;1000444;1080057;1141431;1064693

944. Isobutyryl-CoA dehydrogenase (r2195), EC 1.3.99.-
   FAD + Isobutyryl-CoA => FADH2 + Methacrylyl-CoA  (mitochondrion)
   Genes: 1083480;1070921;1102568;1118177;1132821;1009423;1102570;1102569;1157097;1118178;1118179;1182792;1150327;1143006;1163097;1172069;205484;1083128;1070631;1083121;1074659;1172068;1182791;1206955;205486;1163096;1132820;1143007;1206957

945. Enoyl-CoA hydratase (r2196)
   H2O + Methacrylyl-CoA => (S)-3-hydroxyisobutyryl-CoA  (mitochondrion)
   Genes: 1020357;1135601;36773;1165148;1158389;1106169;1106170;1106171;1089765;1089523;1152081;1184932;1121806;1121805;1089541;1121807;1020358;1079645;1079210;1079443;1020359;1144763;1174925

946. 3-hydroxyisobutyryl-CoA hydrolase (r2197), EC 3.1.2.20
   H2O + (S)-3-hydroxyisobutyryl-CoA => CoA + 3-hydroxyisobutyric acid  (mitochondrion)
   Genes: 1131437;1149476;1081356;1059133;1080780;1156427;1003924;53891;1100703;1100702;1100701;1064793;1116306;1116305;1116307;1181666;1170614;1081625;1077237;1170615;1100704;1100706;1100705;1116309;1116310;1116308;1003925;1181667;1081044;1080838;1072578;1070670;41950;1080781;1060283;1142040;1162056

947. 3-hydroxyisobutyrate dehydrogenase (r2198), EC 1.1.1.31
   NAD+ + 3-hydroxyisobutyric acid => NADH + 2-methyl-3-oxopropanoic acid; (S)-methylmalonaldehydic acid  (mitochondrion)
   Genes: 207853;1169250;1042636;1097979;1114200;1114201;1161087;1129852;1129853;1140892;1189259;1061449;1180367;1155540;1098853;1068293

948. Methylmalonate-semialdehyde dehydrogenase (CoA acylating) (r2199), EC 1.2.1.27
   CoA + NAD+ + 2-methyl-3-oxopropanoic acid; (S)-methylmalonaldehydic acid => CO2 + NADH + Propanoyl-CoA  (mitochondrion)
   Genes: 1132474;1117661;1117660;1117659;1171703;1102051;1182501;1102052;1102050;1162821;1156916;1008055;1083300;1084197;1150094;1082929;170709;1077005;1075149;1077785;1142758;1142759

949. Acetolactate synthase (r332), EC 2.2.1.6
   2-Oxobutanoate + Pyruvate => (S)-2-Aceto-2-hydroxybutanoate + CO2  (mitochondrion)
   Genes: 1091718;210558;1073779;1153264;1124566;1124567;1124565;1186287;1027513;1078729;1137264;1092094;1108923;1108925;1166441;1108924;1092198;1159309;1078139;1176633;1206216;1162877;1132544;35805;1182563;1171777 or 1176314;1186046;1077612;1153046;1124096;1124097;1091509;1124098;1166216;1092110;1091238;1159146;1136950;1217825;1108459;1108458;1070757;139646;1071192;1108460;1153048;1076473;1136952;1176316;1186047;1091802;1166217;1124101;1108462;1217827;1159147;1091059;1091711;1078579;1108463;1108461;1124100;1124099;184237;1069747;1153047;1072047;1091434;1176315;1074461;1069484;1092177;1136951;1091367;124892

950. Ketol-acid reductoisomerase (r333), EC 1.1.1.86
   (S)-2-Aceto-2-hydroxybutanoate + NADPH <=> (R)-2,3-Dihydroxy-3-methylpentanoate + NADP+  (mitochondrion)
   Genes: 1115119;1115120;1115121;1161464;1099514;1099513;1169870;1099512;1141490;1141489;1000811;1130722;212581;1181037;1079781;1080109;1079934;1148998;1201136;1156030;1071106;1071721;1077339

951. Dihydroxy acid dehydratase (r334), EC 4.2.1.9
   (R)-2,3-Dihydroxy-3-methylpentanoate => H2O + (S)-3-Methyl-2-oxopentanoate; 3-Methyl-2-oxovaleric acid  (mitochondrion)
   Genes: 1166968;1202563;1131224;1161883;1070712;1168462;1074409;1160709;1139973;42733;1155127;1128772;1128773;1113126;1113125;1097538;1097046;1226177;1077256;1080952;1080957;1202561;1081469;1077316;1069184;1202559;1115942;1115941;1115943;1100338;1100336;1100337;1156302;1170393;1149320;1181485;1159699;1220571;1110094;1125730;1063185;1153757;1092590;1186837;1177325;1128969;54174;1113322;1113323;1113321;1075614;1160775;1074995;1188538;1128967;1179552;1140107;1097058;1097070;1155202;1097124;1226610;1168575;1071964;1128968;1072826;1128771;1226179;1113124;1097380;1061558;1067205;213502;1179411;1093412;1125729;1125728;1093196;1110092;1110093;1188413;211094;1110091;1110090;1220568;1159697;1153762;1153756;54712;1186836;1125725;1125726;1110089;1125727;1177324;1159698;1072112;1073331;1075861;1093045;1093452;1093707;1146436;1137934 or 1164291;1184035;1074587;1120466;1120465;1120467;1134525;1068992;1151435;1211180;1157888;1086266;1086421;1104835;1104834;1104833;53523;1173800;1086712;1076947;1143993;1143992 or 1139613;1151874;1075916;1087866;1087599;1077756;1174649;1087420;1135336;1073778;179001;1154874;1096615;1179037;1096428;1074412;181283;1075286

952. Branched-chain alpha-keto acid dehydrogenase (r2192), EC 1.2.1.-
   CoA + NAD+ + (S)-3-Methyl-2-oxopentanoate; 3-Methyl-2-oxovaleric acid => CO2 + NADH + 2-methylbutanoyl-CoA  (mitochondrion)
   Genes: 1116762;1116763;1116764;1204084;1082260;1131742;1181920;1170944;1162281;192202;1082279;1082115;1204090;1204086;1156583;1149671;1075430;1059090;1073476;1101154;1101155;1101156;1142259 and 1180958;43391;1155978;1000445;1114973;1114974;1114975;1099370;1099372;1099371;1161389;1130625;1080544;1169765;1000446;1148941;1064598;1080541;1069919;1000444;1080057;1141431;1064693

953. 2-methylbutyryl-CoA dehydrogenase (r2200), EC 1.3.99.-
   FAD + 2-methylbutanoyl-CoA => FADH2 + 2-Methylcrotonoyl-CoA; Tiglyl-CoA  (mitochondrion)
   Genes: 1083480;1070921;1102568;1118177;1132821;1009423;1102570;1102569;1157097;1118178;1118179;1182792;1150327;1143006;1163097;1172069;205484;1083128;1070631;1083121;1074659;1172068;1182791;1206955;205486;1163096;1132820;1143007;1206957

954. Enoyl-CoA hydratase (r2201), EC 4.2.1.17
   H2O + 2-Methylcrotonoyl-CoA; Tiglyl-CoA => (2S,3S)-3-hydroxy-2-methylbutanoyl-CoA  (mitochondrion)
   Genes: 1020357;1135601;36773;1165148;1158389;1106169;1106170;1106171;1089765;1089523;1152081;1184932;1121806;1121805;1089541;1121807;1020358;1079645;1079210;1079443;1020359;1144763;1174925

955. 3-hydroxy-2-methylbutyryl-CoA dehydrogenase (r2300), EC 1.1.1.178
   NAD+ + (2S,3S)-3-hydroxy-2-methylbutanoyl-CoA => NADH + 2-Methylacetoacetyl-CoA  (mitochondrion)
   Genes: 1167677;1223155;1138830;1187592;1178244;51398;1127114;1094926;1223159;1063925;1223151;1094939;1065270;1111468

956. 2-methylacetoacetyl-CoA thiolase (r2202), EC 2.3.1.16
   CoA + 2-Methylacetoacetyl-CoA => Acetyl coenzyme A + Propanoyl-CoA  (mitochondrion)
   Genes: 44808;1181862;1170859;1149624;1116667;1116666;1116668;1004906;1156548;1101062;1101064;1101063;1162233;1142213;1131663;1082201;1082164;1081978;1078590;1073435;1072841;1142214

957. Delta-1-pyrroline-5-carboxylate dehydrogenase (r293), EC 1.5.1.12
   L-Glutamate 5-semialdehyde + H2O + NADP+ <=> L-Glutamate + NADPH  (mitochondrion)
   Genes: 1112300;1063581;1127949;1127950;1112301;1160398;1154683;1096810;1139386;1127948;1178812;1112302;1168049;1095938;1059170;1096274;1187981;208879;1036177;1072842;1151709;1158081;1105336;1105335;1087677;1212376;1120973;1074684;1087419;1164636;1120974;181275;1134983;1062582;1184395;1174278;1087979;1071951;1147386;1120975;1105337 or 1152053;1106088;1158365;1135569;1121725;52149;1088609;1165121;1076752;1213984;1089098;1106090;1106089;1070477;1088890;1121727;1121726;1184901;1213988;1174889;1069203

958. Delta-1-pyrroline-5-carboxylate dehydrogenase (r294), EC 1.5.1.12
   2 H2O + NAD+ + (S)-1-Pyrroline-5-carboxylate <=> L-Glutamate + NADH  (mitochondrion)
   Genes: 1112300;1063581;1127949;1127950;1112301;1160398;1154683;1096810;1139386;1127948;1178812;1112302;1168049;1095938;1059170;1096274;1187981;208879;1036177;1072842;1151709;1158081;1105336;1105335;1087677;1212376;1120973;1074684;1087419;1164636;1120974;181275;1134983;1062582;1184395;1174278;1087979;1071951;1147386;1120975;1105337 or 1152053;1106088;1158365;1135569;1121725;52149;1088609;1165121;1076752;1213984;1089098;1106090;1106089;1070477;1088890;1121727;1121726;1184901;1213988;1174889;1069203

959. Succinate-semialdehyde dehydrogenase (NAD+) (r77), EC 1.2.1.16
   H2O + NAD+ + Succinate-semialdehyde => NADH + Succinate  (mitochondrion)
   Genes: 1076375;1151221;1087159;1120056;1104428;1210249;1157719;1164031;1210241;1134177;1104427;1104426;1173430;1074189;1183753;1210245;1120054;1120055;1087049;1086822;1071761;56305

960. Isocitrate dehydrogenase (NAD+) (r30), EC 1.1.1.41
   Isocitrate + NAD+ => 2-Oxoglutarate + CO2 + NADH  (mitochondrion)
   Genes: 1168754;1129266;1113621;1129268;1129267;1113620;1113619;1039843;1160875;1188725;1140300;1039835;1148026;1148025;1155309;212289;1039846;1179751;1097033;1097539;1097314;1076205;1073402;1072552 and 1140727;1169108;1114010;1114009;1114011;1041823;1148375;1148374;208051;1155464;1129660;1129659;1129658;1161014;1180201;1189112;1074449;1098183;1098582;1070226;1098121;1076990;1228015

961. Isocitrate lyase (r46), EC 4.1.3.1
   Isocitrate => Glyoxylate + Succinate  (mitochondrion)
   Genes: 1182565;1083911;1102128;1102129;1102130;1156944;1083321;1162879;1171779;1150130;1132546;1008389;196237;1082608;1117738;1117739;1117737;1071375;1072856;1075316;1008390;1142824

962. ATP:citrate oxaloacetate-lyase ((pro-3S)-CH2COO- ->acetyl-CoA) (ATP-dephosphorylating) subunit 2 (r50ma), EC 2.3.3.8
   ATP + Citrate + CoA => Acetyl coenzyme A + ADP + Oxaloacetate + Orthophosphate  (mitochondrion) Closed in the default model.

963. Mitochondrial citrate lyase (r37), EC 4.1.3.6
   Citrate => Acetate + Oxaloacetate  (mitochondrion)
   Genes: 1162837;1182518;51845;1171720;1102077;1117686;1132491;1206094;1084134;1061936

964. Tartrate dehydrogenase (r134), EC 1.1.1.93
   NAD+ + Tartrate <=> NADH + Oxaloglycolate  (cytoplasm)
   Genes: 1132076;1204956;1171295;1182141;1082684;1149895;172476;1068140;1101530;1156732;1117143;1204962;1204958;1082964;1063851;1204954;171830;1171294;1082802;1083909;1083777;1149894;1070357;1071589;1070951;1117144;1101531;1162480

965. Oxaloglycolate reductase (r2350), EC 1.1.1.92
   NADPH + Oxaloglycolate => CO2 + D-Glycerate + NADP+  (cytoplasm)

966. glycerate 3-kinase (r1282), EC 2.7.1.31
   ATP + D-Glycerate => 3-Phospho-D-glycerate + ADP  (cytoplasm)
   Genes: 1085427;1085519;1183395;1209133;1119453;1119452;186114;1061447;1133709;1163685;1064910;1103825;1103824;1172964

967. L-arabinose reductase (r144a), EC 1.1.1.21
   L-Arabitol + NADP+ <=> L-Arabinose + NADPH  (cytoplasm)
   Genes: 1139005;1095560;1127369;1127367;1127368;1160208;1187698;1111722;1178419;1111720;1111721;1034808;1147158;1147157;1079247;47818;1154412;1079666;1096702;1096656;1079289;1167781 or 1182194;1006488;1132137;1171354;1101614;1162534;1101615;1101616;1082679;1082675;1149926;1117228;1117227;1117229;1142484;1142485;1083158;1156762;51997;1077700;1060467;1072811 or 1091902;1091112;1075697;1217943;1094298;1217942;1136990;53686;1091698;1176356;1126433;1075742;1094553;1032203;1167313;1154036;1177760;1126434;1126432;1110788;1110790;1110789;1138365;50504;1094608;1187200;1159924;46249;1083953;1150423;1172216;1132966;1082505;1082988;1153081;1217944;1070141;1068932;1064612;1067733;1063350;1065766;1065953;1146756

968. aldose-1-epimerase (r3), EC 5.1.3.3
   L-Arabinose <=> beta-L-Arabinose  (cytoplasm)
   Genes: 1112855;1179188;1139758;1096879;1188244;1128503;1128504;1168299;56084;1112856;1059708;1147589;1037451;1096337;1061576

969. L-Arabitol dehydrogenase (r145a), EC 1.1.1.12
   L-Arabitol + NAD+ <=> L-Xylulose + NADH  (cytoplasm)
   Genes: 1153796;1159734;1162975;1070203;1157006;1117908;1117907;1117909;1074382;1074373;1132663;1182666;1008871;1083542;1083040;1083160;1102300;1102299;1102298;1142905;1150203;1171899;46405;1220798;1068831;1186893;50731;1125843;1125842;1093705;1110203;1177387;1093264;1073732;1220804;1167018;1137992;1110204;1220801 or 1217941;183900;1159174;1153080;1186077;1091317;1091526;1070065;1108535;1108534;1072584;1124174;1124173;1176355;1108536;1091990;1077604;1124175;1166245;1136989

970. L-Xylulose reductase (r146), EC 1.1.1.10
   L-Xylulose + NADPH <=> NADP+ + Xylitol  (cytoplasm)
   Genes: 1140460;1179915;1227428;1155368;1160930;176640;1188875;177736;1168892

971. D-Xylose reductase (xylitol dehydrogenase) (r147), EC 1.1.1.21
   NADPH + D-Xylose <=> NADP+ + Xylitol  (cytoplasm)
   Genes: 1139005;1095560;1127369;1127367;1127368;1160208;1187698;1111722;1178419;1111720;1111721;1034808;1147158;1147157;1079247;47818;1154412;1079666;1096702;1096656;1079289;1167781 or 1182194;1006488;1132137;1171354;1101614;1162534;1101615;1101616;1082679;1082675;1149926;1117228;1117227;1117229;1142484;1142485;1083158;1156762;51997;1077700;1060467;1072811

972. L-Xylulose reductase (NAD) (r146a), EC 1.1.1.10
   L-Xylulose + NADH <=> NAD+ + Xylitol  (cytoplasm)
   Genes: 1153796;1159734;1162975;1070203;1157006;1117908;1117907;1117909;1074382;1074373;1132663;1182666;1008871;1083542;1083040;1083160;1102300;1102299;1102298;1142905;1150203;1171899;46405;1220798;1068831;1186893;50731;1125843;1125842;1093705;1110203;1177387;1093264;1073732;1220804;1167018;1137992;1110204;1220801 or 1184171;53356;1164423;1174010;1211637;1151576;1087297;1087407;1087486;1078386;1075162;1074573;1134727;1211639;1188056;1068486;1064140;1147434;1112463;1112464;1112465;1128111;1128112;1128113;1154766;1095412;1178917;1095301;199434;1096038;1139491;1160458;1168121;1066533;1105052;1105050;1105051;1157971;1120689;1120690;1120688;1144070;1147433

973. D-Arabinose 1-dehydrogenase [NAD(P)+] (r150), EC 1.1.1.117
   D-Arabinono-1,4-lactone + NADPH <=> D-Arabinose + NADP+  (cytoplasm)
   Genes: 1082515;1101911;1101912;1101910;1142675;1142674;1171588;1132362;1156867;1117520;1117519;1117521;1082922;1150043;1182402;1083599;196413;1162725;1063899;1059298;1063950;1007600

974. Galacturonokinase (r1215), EC 2.7.1.44
   ATP + D-Galacturonate => ADP + 1-Phospho-alpha-D-glucuronate  (cytoplasm)

975. Galacturonate-1-phosphate uridylyl transferase (r1216)
   1-Phospho-alpha-D-glucuronate + UTP => Pyrophosphate + UDP-D-galacturonate  (cytoplasm)

976. UDP-D-galactose dehydrogenase (r1217), EC 1.1.1.-
   2 NADH + UDP-D-galacturonate <=> H2O + 2 NAD+ + UDP-galactose (pyranose)  (cytoplasm)

977. UDPglucose 4-epimerase (r175), EC 5.1.3.2
   UDP-galactose (pyranose) <=> UDPglucose  (cytoplasm)
   Genes: 1081737;56583;1068435;1181525;1170439;1100425;1100426;1100427;1065261;1003184;1141913;1141912;1156333;1161922;1131269;1116032;1116030;1116031;1081756;1081457;1060953;1003188;1149357

978. UDP-glucose-hexose-1-phosphate uridylyltransferase (r178), EC 2.7.7.12
   alpha-D-Galactose 1-phosphate + UDPglucose <=> alpha-D-Glucose 1-phosphate + UDP-galactose (pyranose)  (cytoplasm)
   Genes: 174413;1174987;1184985;1165198;1214327;1135660;1214325;1152119;1158422;1144802;1020654;1214331;1214329;1020662

979. UTP-glucose-1-phosphate uridylyltransferase (UDP glucose pyrophosphorylase) (r176), EC 2.7.7.9
   alpha-D-Glucose 1-phosphate + UTP => Pyrophosphate + UDPglucose  (cytoplasm)
   Genes: 1103280;1084574;1118896;1133329;1163416;1073090;1103279;1118895;1084912;1183114;1172579;1010885;1010880;1118894;1084395;1073350;212837;1157338;1150706;1143229;1103278;1143231;1075622

980. Alpha,alpha-trehalose-phosphate synthase (UDP-forming) 1 (tpsA, tpsB) (r198a), EC 2.4.1.15
   alpha-D-Glucose 6-phosphate + UDPglucose => Trehalose 6-phosphate + UDP  (cytoplasm)
   Genes: 1170295;1202323;1080963;211004;1149264;1064238;1081380;1066033;1080626;1202324;1115808;1202325;1156256;1100202;1181409;211007;1149265;1065391;1170296;1080992;1066205;1115809;1202328;1081660;1065451;1131128 or 1098858;1098498;1076391;1075102;1228936;1071374;1155681;1189384;1130088;1130087;1130086;1114436;1114435;1114437;1180569;1161174;1043186;55704;1169374;1141087;1164851;1135236;56145;1184627;1158188;1018779;1121235;1121234;1174542;1121233;1087428;1151826;1087542;1087754;1105595;1105596;1105597;1043189;1066047;1079584;1078923;1018780;1018781;1148599;1148600;1098396